CTP biosynthesis via salvage pathway in Allomicrovenator marinus

Class: Pyrimidine metabolism. Proteins placed by automatic annotation (unreviewed entries).

Sub-pathway: CTP from cytidine
Step 1 of 3: uridine/cytidine kinase (EC 2.7.1.48). Genes: FRD01_06650 (A0A5B8XN16)
  uridine + ATP = UMP + ADP + H(+) [RHEA:16825]
  cytidine + ATP = CMP + ADP + H(+) [RHEA:24674]
